# Protein modification > lipidation > glycophosphatidylinositol (GPI) anchor addition > GPI pre-assembly > GPI N-acetylglucosamine transferase complex > component PIG-Y

Organism: Triticum turgidum
Source: MapMan bin assignment (PLAZA 5.0)

Genes assigned to this bin (5):
TRITD1Bv1G140440 TRITD3Bv1G256430 TRITD3Bv1G256260 TRITD1Av1G151260 TRITD3Bv1G256230

Identifier: 18.3.4.1.1.6
Parent bin: Protein modification > lipidation > glycophosphatidylinositol (GPI) anchor addition > GPI pre-assembly > GPI N-acetylglucosamine transferase complex
